UDP-alpha-D-glucuronate biosynthesis in Hypsibius exemplaris

Class: Nucleotide-sugar biosynthesis. Proteins placed by automatic annotation (unreviewed entries).

Sub-pathway: UDP-alpha-D-glucuronate from UDP-alpha-D-glucose
Step 1 of 1: UDP-glucose 6-dehydrogenase (EC 1.1.1.22). Genes: BV898_01773 (A0A1W0X9Z9)
  UDP-alpha-D-glucose + 2 NAD(+) + H2O = UDP-alpha-D-glucuronate + 2 NADH + 3 H(+) [RHEA:23596]
